Organism: Escherichia coli (strain 55989 / EAEC)
Category: Metabolite Pathway / Metabolic
Propagated by homology from SMP0290485

Summary
The areCBA operon in Acinetobacter sp. strain ADP1 is activated in response to the presence of aromatic compounds, particularly benzyl acetate, which diffuses into the bacterial cell when its extracellular concentration reaches a threshold level. Upon entry into the cell, benzyl acetate serves as an inducer that triggers the transcriptional activation of the operon through the action of the regulatory protein AreR. AreR, a member of the NtrC/XylR family, binds to specific regulatory sequences located upstream of the promoter region of the areCBA operon, enhancing the RNA polymerase recruitment and initiation of transcription. The operon comprises three genes: areA, areB, and areC. The AreA protein, an esterase, catalyzes the hydrolysis of benzyl acetate, converting it into benzyl alcohol and acetic acid, thereby initiating the degradation process. Subsequently, the alcohol is converted into benzaldehyde by the action of AreB, an alcohol dehydrogenase, which facilitates the oxidation of benzyl alcohol to its corresponding aldehyde. Finally, AreC, a dehydrogenase, further processes benzaldehyde into salicylate, which integrates into the β-ketoadipate pathway for subsequent degradation, allowing the bacteria to utilize these aromatic compounds as carbon sources. This structured sequence of reactions, coupled with AreR's regulatory function, ensures efficient catabolism of benzyl alkanoates, allowing Acinetobacter sp. strain ADP1 to thrive in environments rich in these compounds. The coordinate induction of the areCBA operon through AreR exemplifies a finely tuned mechanism that responds dynamically to environmental cues, ultimately facilitating the bacterium's adaptability and metabolic versatility.

Proteins
DNA-directed RNA polymerase subunit alpha; DNA-directed RNA polymerase subunit omega; S-(hydroxymethyl)glutathione dehydrogenase; RpoA

Genes in the diagram
ygeV, rpoA, EC55989_4669, zntA, rpoZ, gabD, EC55989_4363, frmA

Compounds and other labels in the diagram
Acetic acid; Benzaldehyde; Benzyl acetate; Benzyl alcohol; Hydrogen Ion; NAD; NADH; Promoter; Protein; Water; Zinc (II) ion

Pathway: Catabolism of benzyl esters into benzoates (areCBA operon) (SMP0535101)